O-Antigen repeat unit biosynthesis - Mycobacterium avium 104
KEGG pathway mav00542
Organism: Mycobacterium avium 104 (Prokaryotes > Bacteria > Actinomycetota > Mycobacterium)
Derived from the reference map by orthology, which does not show that the pathway is active here.
Class: Metabolism > Glycan biosynthesis and metabolism

Genes
- MAV_1519: glycosyl transferase, group 4 family protein [K02851; EC 2.7.8.33, 2.7.8.35]
